Pathway: Degradation of flavonoids - Micromonospora sp. HM134
KEGG pathway mich00946
Organism: Micromonospora sp. HM134 (Prokaryotes > Bacteria > Actinomycetota > Micromonospora)
Projected from a reference pathway through KEGG orthologs, so not all of it need apply to this organism.
Class: Metabolism > Biosynthesis of other secondary metabolites

Flavonoids are polyphenolic compounds with the C6-C3-C6 skeleton structure. Natural flavonoids, including their O-glycoside and C-glycoside forms, are synthesized as plant secondary metabolites and thus ubiquitously found in foods of plant origin. Because of the potential health benefits of dietary flavonoids, there has been much interest in characterizing the involvement of gut microbiome and identifying key metabolites and their interactions. For example, equol metabolized from soy products is known to have estrogenic activity.

## Reactions
  Daidzin => Daidzein. Daidzin + H2O <=> Daidzein + beta-D-Glucose (R13051, EC 3.2.1.21). Catalysed by beta-glucosidase: FJK98_17830; beta-glucosidase: FJK98_12545, FJK98_13200, FJK98_22445, FJK98_29610, FJK98_24880, FJK98_08690.
  Genistin => Genistein. Genistin + H2O <=> Genistein + beta-D-Glucose (R13052, EC 3.2.1.21). Catalysed by beta-glucosidase: FJK98_17830; beta-glucosidase: FJK98_12545, FJK98_13200, FJK98_22445, FJK98_29610, FJK98_24880, FJK98_08690.
  Isoquercitrin => Quercetin. Isoquercitrin + H2O <=> Quercetin + beta-D-Glucose (R13065, EC 3.2.1.21). Catalysed by beta-glucosidase: FJK98_17830; beta-glucosidase: FJK98_12545, FJK98_13200, FJK98_22445, FJK98_29610, FJK98_24880, FJK98_08690.
  Naringenin 7-O-beta-D-glucoside => Naringenin. Naringenin 7-O-beta-D-glucoside + H2O <=> Naringenin + beta-D-Glucose (R13081, EC 3.2.1.21). Catalysed by beta-glucosidase: FJK98_17830; beta-glucosidase: FJK98_12545, FJK98_13200, FJK98_22445, FJK98_29610, FJK98_24880, FJK98_08690.
